Pathway: Primary immunodeficiency - Macaca thibetana thibetana (Pere David's macaque)
KEGG pathway mthb05340
Organism: Macaca thibetana thibetana (Pere David's macaque) (Eukaryotes > Animals > Mammals > Primates)
The steps and any description are KEGG's general ones. This genome's genes are matched to them by orthology.
Class: Human Diseases > Immune disease

Primary immunodeficiencies (PIs) are a heterogeneous group of disorders, which affect cellular and humoral immunity or non-specific host defense mechanisms mediated by complement proteins, and cells such as phagocytes and natural killer (NK) cells. These disorders of the immune system cause increased susceptibility to infection, autoimmune disease, and malignancy. Most of PIs are due to genetic defects that affect cell maturation or function at different levels during hematopoiesis. Disruption of the cellular immunity is observed in patients with defects in T cells or both T and B cells. These cellular immunodeficiencies comprise 20% of all PIs. Disorders of humoral immunity affect B-cell differentiation and antibody production. They account for 70% of all PIs.

Genes:
* 126963117: LOW QUALITY PROTEIN: adenosine deaminase-like [K01488; EC 3.5.4.4]
* ADA (126963840): adenosine deaminase isoform X1 [K01488; EC 3.5.4.4]
* CD40 (126963852): tumor necrosis factor receptor superfamily member 5 isoform X1 [K03160]
* CD40LG (126946644): CD40 ligand [K03161]
* UNG (126931495): uracil-DNA glycosylase [K03648; EC 3.2.2.27]
* IL2RG (126946182): cytokine receptor common subunit gamma isoform X1 [K05070]
* IL7R (126956291): interleukin-7 receptor subunit alpha isoform X1 [K05072]
* TNFRSF13B (126938811): tumor necrosis factor receptor superfamily member 13B isoform X1 [K05150]
* TNFRSF13C (126964034): tumor necrosis factor receptor superfamily member 13C [K05151]
* TAP1 (126952703): antigen peptide transporter 1 [K05653; EC 7.4.2.14]
* TAP2 (126952696): antigen peptide transporter 2 [K05654; EC 7.4.2.14]
* LCK (126957341): tyrosine-protein kinase Lck isoform X1 [K05856; EC 2.7.10.2]
* 126936070: T-cell surface glycoprotein CD3 delta chain isoform X1 [K06450]
* 126936068: T-cell surface glycoprotein CD3 epsilon chain [K06451]
* CD4 (126930442): T-cell surface glycoprotein CD4 [K06454]
* CD8A (126933927): T-cell surface glycoprotein CD8 alpha chain [K06458]
* 126933929: T-cell surface glycoprotein CD8 beta chain isoform X1 [K06459]
* CD19 (126944439): B-lymphocyte antigen CD19 isoform X1 [K06465]
* PTPRC (126949687): receptor-type tyrosine-protein phosphatase C isoform X1 [K06478; EC 3.1.3.48]
* CD79A (126941789): B-cell antigen receptor complex-associated protein alpha chain isoform X1 [K06506]
* 126929528: immunoglobulin lambda-like polypeptide 1 isoform X1 [K06554]
* ICOS (126932200): inducible T-cell costimulator [K06713]
* IKBKG (126945470): inhibitor of nuclear factor kappa-B kinase subunit gamma [K07210]
* 126934295: tyrosine-protein kinase ZAP-70 [K07360; EC 2.7.10.2]
* BTK (126945989): Bruton agammaglobulinemia tyrosine kinase [K07370; EC 2.7.10.2]
* BLNK (126962081): B-cell linker protein [K07371]
* CIITA (126944586): MHC class II transactivator [K08060; EC 2.7.11.1]
* RFX5 (126931620): regulatory factor X 5 [K08061]
* RFXANK (126942314): regulatory factor X-associated ankyrin-containing protein [K08062]
* RFXAP (126940314): regulatory factor X-associated protein [K08063]
* AIRE (126950624): autoimmune regulator [K10603]
* RAG1 (126936613): V(D)J recombination-activating protein 1 [K10628; EC 2.3.2.27]
* DCLRE1C (126962362): DNA cross-link repair 1C protein [K10887; EC 3.1.-.-]
* RAG2 (126936614): recombination-activating protein 2 [K10988]
* AICDA (126931394): activation-induced cytidine deaminase [K10989; EC 3.5.4.38]
* JAK3 (126942179): Janus kinase 3 [K11218; EC 2.7.10.2]
* ORAI1 (126930668): calcium release-activated calcium channel protein 1 [K16056]
